Organism: Candidatus Phytoplasma australiense, genome GCA_000069925.1 (Mycoplasmota); 7 of 16 orthologous groups of one pathway present.

- RpoA, DNA-directed RNA polymerase, alpha subunit/40 kD subunit (COG0202): PA0560 (CAM11894.1, 330 aa)
- RpoB, DNA-directed RNA polymerase, beta subunit/140 kD subunit (COG0085): PA0665 (CAM11999.1, 1240 aa)
- RpoC, DNA-directed RNA polymerase, beta' subunit/160 kD subunit (COG0086): PA0664 (CAM11998.1, 1354 aa)
- RpoD, DNA-directed RNA polymerase, sigma subunit (sigma70/sigma32) (COG0568): PA0613 (CAM11947.1, 476 aa)
- RpoE, DNA-directed RNA polymerase, delta subunit (COG3343): PA0625 (CAM11959.1, 155 aa)
- RpoZ, DNA-directed RNA polymerase, subunit K/omega (COG1758): PA0106 (CAM11441.1, 68 aa)
- FliA, DNA-directed RNA polymerase specialized sigma subunit (COG1191): PA0127 (CAM11462.1, 124 aa), PA0258 (CAM11593.1, 151 aa), PA0316 (CAM11651.1, 223 aa), PA0409 (CAM11743.1, 223 aa), PA0723 (CAM12057.1, 224 aa), PA0790 (CAM12124.1, 223 aa), PA0815 (CAM12149.1, 223 aa)
Not found in this genome: RpoE (COG1595), RpoEps (COG5503), RpoF (COG1460), RpoN (COG1508), RPB5 (COG2012), RPB7 (COG1095), RPB9 (COG1594), RPB11 (COG1761), RPC10 (COG1996)

Pathway or system: RNA polymerase.
